EMBL GEMs Sphingobium phenoxybenzoativorans SC 3, a genome-scale metabolic model of Sphingobium phenoxybenzoativorans SC 3: subsystems with one or two reactions
The model file names no subsystems; reactions are grouped by the subsystem or pathway that their identifiers have in BiGG, VMH, KEGG or MetaCyc, so a group may be only a fragment of its pathway.

Benzoate degradation
1. 3-oxoadipyl-CoA thiolase, EC 2.3.1.174
   CoA + 3-Oxoadipyl-CoA => Acetyl-CoA + Succinyl-CoA  (cytosol)
   Genes: WP_070153375.1 or WP_070155186.1 or WP_070156407.1

Urea cycle and metabolism of amino groups
1. 4-Aminobutyraldehyde:NAD+ oxidoreductase, EC 1.2.1.3
   4-Aminobutanal + H2O + NADP+ => 4-Aminobutanoate + 2 H+ + NADPH  (cytosol)
   Genes: WP_070157770.1

Vitamins & Cofactor Biosynthesis
1. [acyl-carrier-protein] phosphodiesterase, EC 3.1.4.14
   Acyl carrier protein + H2O => Apoprotein + H+ + Pantetheine 4'-phosphate  (cytosol)
   Genes: WP_070152407.1

Propanoate metabolism
1. Acetyl-CoA synthase (propionate), EC 6.2.1.17
   ATP + CoA + Propionate (n-C3:0) => AMP + Propanoyl-CoA + Diphosphate  (cytosol)
   Genes: WP_070154639.1
2. (S)-Methylmalonate semialdehyde:NAD+ oxidoreductase (CoA-propanoylating), EC 1.2.1.27
   CoA + NAD+ + (S)-Methylmalonate semialdehyde => CO2 + NADH + Propanoyl-CoA  (cytosol)

Pyruvate Met
1. Acylphosphatase (2), EC 3.6.1.7
   Acetyl phosphate + H2O => Acetate + H+ + Phosphate  (cytosol)
   Genes: WP_070153227.1

Nucleotide Metabolism
1. Adenylate kinase (Inorganic triphosphate), EC 2.7.4.3
   AMP + Inorganic triphosphate <=> ADP + Diphosphate  (cytosol)
   Genes: WP_070158181.1
2. CTP synthase  NH3, EC 6.3.4.2
   ATP + Ammonium + UTP => ADP + CTP + 2 H+ + Phosphate  (cytosol)
   Genes: WP_070155485.1

Nucleotides
1. Adenylate kinase (d form)
   DAMP + DATP <=> 2 DADP  (cytosol)
   Genes: WP_070158181.1
2. Sulfate adenylyltransferase, EC 2.7.7.4
   ATP + H+ + Sulfate => Adenosine 5'-phosphosulfate + Diphosphate  (cytosol)
   Genes: WP_070155105.1 and WP_070155107.1

Coenzymes and prosthetic groups
1. 4 amino 5 hydroxymethyl 2 methylpyrimidine synthetase
   5-amino-1-(5-phospho-D-ribosyl)imidazole + H2O => 4-Amino-5-hydroxymethyl-2-methylpyrimidine + Glycolaldehyde + 0.5 O2 + Phosphate  (cytosol)
   Genes: WP_070155663.1

Purine metabolism (De novo)
1. Phosphoribosylaminoimidazole carboxylase  ATP dependent
   5-amino-1-(5-phospho-D-ribosyl)imidazole + ATP + CO2 + H2O => 5-amino-1-(5-phospho-D-ribosyl)imidazole-4-carboxylate + ADP + 2 H+ + Phosphate  (cytosol)
   Genes: WP_070151692.1 and WP_070151694.1

IMP Biosynthesis
1. Phosphoribosylaminoimidazole carboxylase, EC 4.1.1.21
   5-amino-1-(5-phospho-D-ribosyl)imidazole + CO2 <=> 5-amino-1-(5-phospho-D-ribosyl)imidazole-4-carboxylate + H+  (cytosol)
   Genes: WP_070151692.1 and WP_070151694.1

Stickland Reaction
1. D-alanine transaminase, EC 2.6.1.21
   2-Oxoglutarate + D-Alanine <=> D-Glutamate + Pyruvate  (cytosol)
   Genes: WP_070158097.1

Glycerolipid metabolism
1. Alcohol dehydrogenase  glycerol  NADP, EC 1.1.1.72
   D-Glyceraldehyde + H+ + NADPH => Glycerol + NADP+  (cytosol)
   Genes: WP_070151608.1
2. D-Glyceraldehyde dehydrogenase, EC 1.2.1.3
   D-Glyceraldehyde + H2O + NAD+ => (R)-Glycerate + 2 H+ + NADH  (cytosol)
   Genes: WP_070154523.1 or WP_070157770.1

Redox Metabolism
1. Peroxidase (multiple substrates), EC 1.11.1.7
   Hydrogen peroxide + Methanol => Formaldehyde + 2 H2O  (cytosol)
   Genes: WP_070154734.1
2. Aldehyde dehydrogenase  formaldehyde  NAD, EC 1.2.1.46
   Formaldehyde + H2O + NAD+ => Formate + 2 H+ + NADH  (cytosol)
   Genes: WP_070154523.1 or WP_070156816.1 or WP_070157409.1

Glycine, serine and threonine metabolism
1. Betaine-aldehyde dehydrogenase, EC 1.2.1.8
   Betaine aldehyde + H2O + NAD+ => Glycine betaine + 2 H+ + NADH  (cytosol)
   Genes: WP_070151493.1 or WP_083276622.1 or WP_083276765.1

Alternate Carbon and Nitrogen source, Amines and Polyamines Metabolism
1. Betaine-aldehyde dehydrogenase, EC 1.2.1.8
   Betaine aldehyde + H2O + NADP+ => Glycine betaine + 2 H+ + NADPH  (cytosol)
   Genes: WP_070151493.1 or WP_083276765.1

Cellulose Metabolism
1. Celluase
   2 H2O + Cellulose (n=6 repeating units) => 3 Cellobiose  (cytosol)
2. Cellobiose phosphorylase, EC 2.4.1.20
   Phosphate + Cellobiose <=> D-Glucose 1-phosphate + D-Glucose  (cytosol)
   Genes: WP_021690816.1

Pyrimidine metabolism
1. DCTP deaminase, EC 3.5.4.13
   CTP + H+ + H2O => Ammonium + UTP  (cytosol)
   Genes: WP_070158122.1

UTP/CTP de novo Synthesis
1. DHORD3, EC 1.3.3.1
   (S)-Dihydroorotate + Menaquinone 6 <=> Orotate + Menaquinol 6  (cytosol)
   Genes: WP_070154386.1

Phenylacetyl-CoA pathway
1. 1,2-Dihydroxy-1,2-dihydrophenylacetyl-CoA Hydratase/Isomerase/Ketothiolase complex
   CoA + 2 H2O + 1,2-Dihydroxy-1,2-dihydrophenylacetyl-CoA => (3S)-3-Hydroxyadipyl-CoA + Acetyl-CoA + H+ + H2  (cytosol)
   Genes: (WP_070156407.1 and WP_070156431.1 and WP_070156432.1) or (WP_070156428.1 and WP_070156431.1 and WP_070156432.1)

Riboflavin metabolism
1. GTP cyclohydrolase II
   GTP + 3 H2O => Formate + 2 H+ + Diphosphate + 2 5 Diamino 6 hydroxy 4 5 phosphoribosylamino pyrimidine  (cytosol)
   Genes: WP_070154507.1 or WP_070157932.1 or WP_070157957.1
2. Diaminohydroxyphosphoribosylaminopyrimidine deaminase
   H+ + H2O + 2 5 Diamino 6 hydroxy 4 5 phosphoribosylamino pyrimidine => 5-Amino-6-(5'-phosphoribosylamino)uracil + Ammonium  (cytosol)
   Genes: WP_083277106.1

Methane metabolism
1. Formate dehydrogenase, EC 1.2.1.2
   Formate + NAD+ => CO2 + NADH  (cytosol)
   Genes: WP_070151267.1 and WP_070151269.1

Energy Metabolism
1. Quinon:iron(III) oxidoreductase
   2 Fe3+ [extracellular space] + Ubiquinol [cytosol] => 2 Fe2+ [extracellular space] + 2 H+ [extracellular space] + Ubiquinone [cytosol]

Photosynthesis
1. Ferredoxin---NADP+ reductase, EC 1.18.1.2
   H+ + NADP+ + 2 Reduced ferredoxin <=> NADPH + 2 Oxidized ferredoxin  (cytosol)

Respiratory chain
1. FRDO, EC 1.18.1.2
   NADP+ + Reduced ferredoxin <=> H+ + NADPH + Oxidized ferredoxin  (cytosol)
   Genes: WP_070152326.1 and WP_070152329.1
2. LDH D1
   D-Lactate + Menaquinone 6 => Pyruvate + Menaquinol 6  (cytosol)

Membrane Metabolism
1. GGLUCT2
   5 L Glutamyl L alanine => L-Alanine + 5-Oxoproline  (cytosol)

Galactose metabolism
1. Beta-glucuronidase (tryptophanyl)
   H2O + Tryptophanyl-beta-D-glucuronide => D-Glucuronate + H+ + L-Tryptophan  (cytosol)
2. Glucuronosyltransferase (tryptophanyl)
   L-Tryptophan + UDP-D-glucuronate <=> UDP + Tryptophanyl-beta-D-glucuronide  (cytosol)

Glyoxylate and dicarboxylate metabolism
1. Glyoxylate oxidase
   Glyoxylate + H2O + NAD+ => 2 H+ + NADH + Oxalate  (cytosol)
   Genes: WP_070154523.1 or WP_070157770.1

Calvin cycle/Pentose phosphate pathway
1. Glyoxalase I; Ni-dependent, EC 4.4.1.5
   (R)-S-Lactoylglutathione <=> Reduced glutathione + Methylglyoxal  (cytosol)
   Genes: WP_070157877.1

Glutathione metabolism
1. Glutathione peridoxase, EC 1.11.1.9
   2 Reduced glutathione + Hydrogen peroxide => Oxidized glutathione + 2 H2O  (cytosol)
   Genes: WP_070155557.1 or WP_070156593.1
2. 5-Oxoproline amidohydrolase (ATP-hydrolysing) (ir), EC 3.5.2.9
   ATP + 2 H2O + 5-Oxoproline => ADP + L-Glutamate + H+ + Phosphate  (cytosol)
   Genes: WP_070152158.1

Fructose and mannose metabolism
1. Mannose 1 phosphate guanylyltransferase, EC 2.7.7.13
   GTP + H+ + D-Mannose 1-phosphate => GDP-D-mannose + Diphosphate  (cytosol)
   Genes: WP_083276770.1
2. D sorbitol dehydrogenase  D fructose producing, EC 1.1.1.15
   NAD+ + D-Sorbitol => D-Fructose + H+ + NADH  (cytosol)

Inositol phosphate metabolism
1. Myo Inositol 1 phosphate synthase, EC 5.5.1.4
   D-Glucose 6-phosphate => 1D-myo-Inositol 1-phosphate  (cytosol)
   Genes: WP_070151464.1

1 2 Propanediol Catabolism
1. Methylmalonate-semialdehyde dehydrogenase (propanol), EC 1.2.1.87
   CoA + NAD+ + Propanal <=> H+ + NADH + Propanoyl-CoA  (cytosol)
   Genes: WP_070157797.1

Inositol Metabolism
1. Methylmalonate-semialdehyde dehydrogenase (malonic semialdehyde), EC 1.2.1.27
   CoA + Malonate semialdehyde + NAD+ => Acetyl-CoA + CO2 + NADH  (cytosol)
   Genes: WP_070157797.1

Other
1. Ammomnium proton dissociation
   H+ + Ammonia <=> Ammonium  (cytosol)
   Genes: none (spontaneous)

Biomass and maintenance functions
1. Nucleoside-triphosphatase (ATP), EC 3.6.4.9
   ATP + H2O => ADP + H+ + Phosphate  (cytosol)
   Genes: WP_070156141.1 or WP_070156578.1
2. ATP maintenance requirement, EC 3.6.1.15, 3.6.1.3, 3.6.1.5
   ATP + H2O => ADP + H+ + Phosphate  (cytosol)
   Genes: none (spontaneous)

Aromatic Acid Breakdown
1. Phenylacetic acid transport via outer membrane porin
   Phenylacetic acid [extracellular space] <=> Phenylacetic acid [periplasm]

Phenylalanine metabolism
1. Phenylacetyl-CoA oxygenase/reductase
   H2 + O2 + Phenylacetyl-CoA => 1,2-Dihydroxy-1,2-dihydrophenylacetyl-CoA  (cytosol)
   Genes: WP_070156425.1 and WP_070156426.1 and WP_070156427.1 and WP_070156442.1 and WP_083276923.1

Respiration
1. Polyphosphate kinase
   ATP + Diphosphate => ADP + Inorganic triphosphate  (cytosol)
   Genes: WP_070150936.1 or WP_070150948.1
2. Polyphosphate kinase
   ATP + Phosphate => ADP + Diphosphate  (cytosol)
   Genes: WP_070150948.1

Vitamin B6 metabolism
1. Pyridoxine oxidase, EC 1.4.3.5
   O2 + Pyridoxine => Hydrogen peroxide + Pyridoxal  (cytosol)
   Genes: WP_070156190.1 or WP_083276826.1

Pyridoxine Metabolism
1. Pyridoxal oxidase, EC 1.4.3.5
   2 Hydrogen peroxide + Pyridoxamine => 2 H2O + Ammonium + 0.5 O2 + Pyridoxal  (cytosol)
   Genes: WP_070156190.1

Raffinose Metabolism
1. Raffinose hydrolyzing enzyme, EC 3.2.1.26
   H2O + Raffinose => D-Fructose + Melibiose  (cytosol)
   Genes: WP_070158231.1

Secondary transporters
1. D sorbitol transport in via proton symport
   H+ [extracellular space] + D-Sorbitol [extracellular space] => H+ [cytosol] + D-Sorbitol [cytosol]
   Genes: WP_070151238.1

Glycogen and sucrose metabolism
1. Sucrose phosphate synthase, EC 2.4.1.14
   D-Fructose 6-phosphate + UDPglucose => H+ + Sucrose 6-phosphate + UDP  (cytosol)
   Genes: WP_083276903.1

Oxidoreduction of electron transfer metabolites
1. Succinyl-coA reductase (NADPH), EC 1.2.1.76
   H+ + NADPH + Succinyl-CoA <=> CoA + NADP+ + Succinic semialdehyde  (cytosol)
   Genes: WP_070151466.1

SUC transport
1. Sucrose transport in via ABC transport
   ATP [cytosol] + H2O [cytosol] + Sucrose [extracellular space] => ADP [cytosol] + H+ [cytosol] + Phosphate [cytosol] + Sucrose [cytosol]

Cofactor and Prosthetic Group Metabolism
1. Hydrogen peroxide reductase (thioredoxin), EC 1.11.1.16
   Hydrogen peroxide + Reduced thioredoxin => 2 H2O + Oxidized thioredoxin  (cytosol)
   Genes: WP_070156593.1 or (WP_048939563.1 and WP_070158217.1) or (WP_070157351.1 and WP_070158217.1)

Thiamine metabolism
1. Thiaminase, EC 3.5.99.2
   H2O + Thiamin => 4-Amino-5-hydroxymethyl-2-methylpyrimidine + 4-Methyl-5-(2-hydroxyethyl)-thiazole + H+  (cytosol)

Tryptophan metabolism
1. Tryptophan transaminase, EC 2.6.1.27
   2-Oxoglutarate + L-Tryptophan <=> L-Glutamate + Indolepyruvate  (cytosol)
   Genes: WP_083276875.1

Aminosugar metabolism
1. UDP-N-acetyl-D-glucosamine 2-epimerase (Hydrolysis), EC 5.1.3.7
   H2O + UDP-N-acetyl-D-glucosamine => N-Acetyl-D-mannosamine + H+ + UDP  (cytosol)
   Genes: WP_070155949.1